Cellulose degradation in Tulasnella calospora MUT 4182

Class: Glycan metabolism. Proteins placed by automatic annotation (unreviewed entries).

Other members. Genes: M407DRAFT_241422 (A0A0C3LF05), M407DRAFT_85592 (A0A0C3Q2T6)
